Pectin degradation in Chryseobacterium taiwanense

Class: Glycan metabolism. Proteins placed by automatic annotation (unreviewed entries).

Sub-pathway: 2-dehydro-3-deoxy-D-gluconate from pectin
Step 1 of 5: pectinesterase (EC 3.1.1.11). Genes: RM51_13815 (A0A0B4CL22), RM51_13855 (A0A0B4D5K8)
  [(1->4)-alpha-D-galacturonosyl methyl ester](n) + n H2O = [(1->4)-alpha-D-galacturonosyl](n) + n methanol + n H(+) [RHEA:22380]
Step 4 of 5: 5-dehydro-4-deoxy-D-glucuronate isomerase (EC 5.3.1.17). Genes: kduI (RM51_13870, A0A0B4E5S2)
  5-dehydro-4-deoxy-D-glucuronate = 3-deoxy-D-glycero-2,5-hexodiulosonate [RHEA:23896]
